Organism: Mycobacterium aquaticum. Proteins placed by automatic annotation (unreviewed entries).

Member: 5-amino-6-(D-ribitylamino)uracil--L-tyrosine 4-hydroxyphenyl transferase (EC 2.5.1.147); 7,8-didemethyl-8-hydroxy-5-deazariboflavin synthase (EC 4.3.1.32). Genes: fbiC (BST13_36615, A0A1W9ZX04)
  5-amino-6-(D-ribitylamino)uracil + L-tyrosine + S-adenosyl-L-methionine = 5-amino-5-(4-hydroxybenzyl)-6-(D-ribitylimino)-5,6-dihydrouracil + 2-iminoacetate + 5'-deoxyadenosine + L-methionine + H(+) [RHEA:55200]
  5-amino-5-(4-hydroxybenzyl)-6-(D-ribitylimino)-5,6-dihydrouracil + S-adenosyl-L-methionine = 7,8-didemethyl-8-hydroxy-5-deazariboflavin + 5'-deoxyadenosine + L-methionine + NH4(+) + H(+) [RHEA:55204]

Pathway: coenzyme F0 biosynthesis (cofactor biosynthesis) in Mycobacterium aquaticum.
